Pathway: Starch and sucrose metabolism - Mixta calida
KEGG pathway pcd00500
Organism: Mixta calida (Prokaryotes > Bacteria > Enterobacteria > Mixta)
Genes are placed on KEGG's reference pathway by orthology. The organism may not use every step.
Class: Metabolism > Carbohydrate metabolism

Trehalose biosynthesis, D-glucose-1P => trehalose (module M00565, complete in this genome)
Step 1: D-Glucose 1-phosphate => ADP-glucose. ATP + D-Glucose 1-phosphate <=> Diphosphate + ADP-glucose (R00948, EC 2.7.7.27). Catalysed by glucose-1-phosphate adenylyltransferase: glgC (C2E16_01725).
Step 2: ADP-glucose => Amylose. ADP-glucose + Amylose <=> ADP + Amylose (R02421, EC 2.4.1.21). Catalysed by starch synthase: C2E16_01730.
Step 3: Amylose <=> Starch (R02110, EC 2.4.1.18). Catalysed by 1,4-alpha-glucan branching enzyme: C2E16_01715.
Step 4: Starch => Maltodextrin. Starch + n H2O <=> (n+1) Maltodextrin (R11261, EC 3.2.1.68). Catalysed by isoamylase: glgX (C2E16_05130).
Step 5: Maltodextrin <=> 1-alpha-D-[(1->4)-alpha-D-Glucosyl](n-1)-alpha-D-glucopyranoside (R01824, EC 5.4.99.15). Catalysed by (1->4)-alpha-D-glucan 1-alpha-D-glucosylmutase: treY (C2E16_05135).
Step 6: 1-alpha-D-[(1->4)-alpha-D-Glucosyl](n-1)-alpha-D-glucopyranoside => alpha,alpha-Trehalose. 1-alpha-D-[(1->4)-alpha-D-Glucosyl](n-1)-alpha-D-glucopyranoside + H2O <=> alpha,alpha-Trehalose + Maltodextrin (R11256, EC 3.2.1.141). Catalysed by maltooligosyltrehalose trehalohydrolase: treZ (C2E16_05140).

Glycogen degradation, glycogen => glucose-6P (module M00855, complete in this genome)
Step 1: Starch => D-Glucose 1-phosphate. Starch + Orthophosphate <=> Amylose + D-Glucose 1-phosphate (R02111, EC 2.4.1.1). Catalysed by glycogen phosphorylase: C2E16_01735, C2E16_01765; 4-alpha-glucanotransferase: C2E16_01770; glycogen debranching enzyme: C2E16_01720.
Step 2: D-Glucose 1-phosphate <=> D-Glucose 6-phosphate (R08639, EC 5.4.2.2). Catalysed by phosphoglucomutase: C2E16_06445.

Further reactions
D-Glucose 1-phosphate => UDP-glucose. UTP + D-Glucose 1-phosphate <=> Diphosphate + UDP-glucose (R00289, EC 2.7.7.9). Catalysed by UTP--glucose-1-phosphate uridylyltransferase: galU (C2E16_11315), C2E16_13675.
D-Glucose => D-Glucose 6-phosphate. ATP + D-Glucose <=> ADP + D-Glucose 6-phosphate (R00299, EC 2.7.1.2). Catalysed by glucokinase: C2E16_14975.
alpha,alpha-Trehalose => D-Glucose. alpha,alpha-Trehalose + H2O <=> 2 D-Glucose (R00010, EC 3.2.1.28). Catalysed by alpha,alpha-trehalase: treA (C2E16_09135).
D-Glucose 6-phosphate <=> D-Fructose 6-phosphate (R00771, EC 5.3.1.9). Catalysed by glucose-6-phosphate isomerase: C2E16_19215.
UDP-glucose + D-Glucose 6-phosphate => alpha,alpha'-Trehalose 6-phosphate. UDP-glucose + alpha-D-Glucose 6-phosphate <=> UDP + alpha,alpha'-Trehalose 6-phosphate (R02737, EC 2.4.1.15). Catalysed by trehalose 6-phosphate synthase: C2E16_12670.
alpha,alpha'-Trehalose 6-phosphate => D-Glucose + D-Glucose 6-phosphate. H2O + alpha,alpha'-Trehalose 6-phosphate <=> D-Glucose + D-Glucose 6-phosphate (R00837, EC 3.2.1.93). Catalysed by trehalose-6-phosphate hydrolase: treC (C2E16_02920).
alpha,alpha'-Trehalose 6-phosphate => alpha,alpha-Trehalose. alpha,alpha'-Trehalose 6-phosphate + H2O <=> alpha,alpha-Trehalose + Orthophosphate (R02778, EC 3.1.3.12). Catalysed by trehalose 6-phosphate phosphatase: C2E16_12675.
alpha,alpha-Trehalose => alpha,alpha'-Trehalose 6-phosphate. alpha,alpha-Trehalose + Protein N(pi)-phospho-L-histidine <=> alpha,alpha'-Trehalose 6-phosphate + Protein histidine (R02780, EC 2.7.1.201). Catalysed by sugar PTS system EIIA component: C2E16_15125; trehalose PTS system EIIBC or EIIBCA component: C2E16_01195.
Cellobiose => D-Glucose. Cellobiose + H2O <=> 2 D-Glucose (R00306, EC 3.2.1.21). Catalysed by beta-glucosidase: C2E16_06960.
Cellobiose => 6-Phospho-beta-D-glucosyl-(1,4)-D-glucose. Protein N(pi)-phospho-L-histidine + Cellobiose <=> Protein histidine + 6-Phospho-beta-D-glucosyl-(1,4)-D-glucose (R11172, EC 2.7.1.205). Catalysed by cellobiose PTS system EIIA component: C2E16_02905, C2E16_17065; cellobiose PTS system EIIB component: C2E16_02900, C2E16_10675, C2E16_17050; cellobiose PTS system EIIC component: celB (C2E16_02915), C2E16_10670, C2E16_17060.
6-Phospho-beta-D-glucosyl-(1,4)-D-glucose => D-Glucose 6-phosphate + D-Glucose. 6-Phospho-beta-D-glucosyl-(1,4)-D-glucose + H2O <=> D-Glucose + D-Glucose 6-phosphate (R00839, EC 3.2.1.86). Catalysed by 6-phospho-beta-glucosidase: C2E16_03220, C2E16_10665, C2E16_14910, C2E16_17055, C2E16_17150.
Cellodextrin => Cellobiose + D-Glucose. Cellodextrin + (n-2) H2O <=> (n-2) D-Glucose + Cellobiose (R02887, EC 3.2.1.21). Catalysed by beta-glucosidase: C2E16_06960.
Starch <=> Dextrin + Maltose (R02112, EC 3.2.1.1). Catalysed by alpha-amylase: C2E16_12905.
Maltose => D-Glucose. Maltose + H2O <=> 2 D-Glucose (R00028, EC 3.2.1.20). Catalysed by alpha-glucosidase: C2E16_15560.
Maltose => Maltose 6'-phosphate. Protein N(pi)-phospho-L-histidine + Maltose <=> Protein histidine + Maltose 6'-phosphate (R04111, EC 2.7.1.208). Catalysed by sugar PTS system EIIA component: C2E16_15125; maltose/glucose PTS system EIICB component: C2E16_11035.
Maltose => D-Glucose + Amylose. Amylose + n D-Glucose <=> n Maltose (R05196, EC 2.4.1.25). Catalysed by 4-alpha-glucanotransferase: C2E16_01770.
Maltodextrin => Maltose. Maltodextrin + H2O <=> Maltose (R11262, EC 3.2.1.1). Catalysed by alpha-amylase: C2E16_12905.
Sucrose => D-Glucose + D-Fructose. Sucrose + H2O <=> D-Fructose + D-Glucose (R00801, EC 3.2.1.20, 3.2.1.26). Catalysed by alpha-glucosidase: C2E16_15560; beta-fructofuranosidase: C2E16_19030.
D-Fructose => D-Fructose 6-phosphate. ATP + D-Fructose <=> ADP + D-Fructose 6-phosphate (R00760, EC 2.7.1.4). Catalysed by fructokinase: C2E16_05515, C2E16_19015.
Sucrose => Sucrose 6-phosphate. Sucrose + Protein N(pi)-phospho-L-histidine <=> Sucrose 6-phosphate + Protein histidine (R00811, EC 2.7.1.211). Catalysed by sucrose PTS system EIIBCA or EIIBC component: C2E16_19025.
Sucrose 6-phosphate => D-Fructose + D-Glucose 6-phosphate. Sucrose 6-phosphate + H2O <=> D-Fructose + D-Glucose 6-phosphate (R03921, EC 3.2.1.26). Catalysed by beta-fructofuranosidase: C2E16_19030.
UDP-glucose => Cellulose. UDP-glucose + Cellulose <=> UDP + Cellulose (R02889, EC 2.4.1.12). Catalysed by cellulose synthase (UDP-forming): bcsA (C2E16_01010).
beta-D-Glucoside => D-Glucose. beta-D-Glucoside + H2O <=> D-Glucose + ROH (R03527, EC 3.2.1.21). Catalysed by beta-glucosidase: C2E16_06960.

Compounds on the reference map, across all species
UDP-glucose; D-Glucose; D-Fructose 6-phosphate; Sucrose; D-Glucose 6-phosphate; D-Fructose; D-Glucose 1-phosphate; Cellobiose; Maltose; Isomaltose; Starch; Dextran; GDP-glucose; ADP-glucose; CDP-glucose; beta-D-Glucose 1-phosphate; alpha,alpha'-Trehalose 6-phosphate; Amylose; Dextrin; Cellulose; beta-D-Glucoside; 1,3-beta-D-Glucan; Cyclomaltodextrin; alpha,alpha-Trehalose; alpha-D-Glucose 1,6-bisphosphate; Levanbiose; Cellodextrin; Maltodextrin; Sucrose 6'-phosphate; Maltose 6'-phosphate; (2,1-beta-D-Fructosyl)n; 6-Phospho-beta-D-glucosyl-(1,4)-D-glucose; 3-Ketosucrose; Levan; 1-alpha-D-[(1->4)-alpha-D-Glucosyl](n-1)-alpha-D-glucopyranoside; Sucrose 6-phosphate; alpha-Maltose 1-phosphate

Modules complete in this genome
Trehalose biosynthesis, D-glucose-1P => trehalose (M00565)
Glycogen degradation, glycogen => glucose-6P (M00855)
Glycogen biosynthesis, glucose-1P => glycogen/starch (M00854)

Related pathways
Glycolysis / Gluconeogenesis; Mycolic acid biosynthesis; Amino sugar and nucleotide sugar metabolism
